One subsystem of KBase model GCF_000015945.1, a genome-scale metabolic model of Staphylothermus marinus F1: 3 reactions.
The model file names no subsystems; reactions are grouped by the subsystem or pathway that their identifiers have in BiGG, VMH, KEGG or MetaCyc, so a group may be only a fragment of its pathway.

- 2 Acetyl-CoA → CoA + Acetoacetyl-CoA in the cytosol. Acetyl-CoA:acetyl-CoA C-acetyltransferase (EC 2.3.1.9), no gene assigned. KEGG R00238.
- 8 NADH + 9 Acetyl-CoA + 7 H2O2 + 9 H+ → 8 H2O + 8 NAD + 7 O2 + 8 CoA + Octadecenoyl-CoA in the cytosol. Fatty acid oxidation (double bond on odd num. carbon), peroxisomal, no gene assigned.
- 6 NADH + 7 Acetyl-CoA + 5 H2O2 + 7 H+ → 6 H2O + 6 NAD + 5 O2 + 6 CoA + Tetradecenoyl-CoA in the cytosol. Fatty acid oxidation (double bond on odd num. carbon), peroxisomal, no gene assigned.

Subsystem: Fatty Acid Degradation